Trehalose biosynthesis in Halosimplex litoreum

Class: Glycan biosynthesis. Proteins placed by automatic annotation (unreviewed entries).

Member: trehalose-phosphatase (EC 3.1.3.12). Genes: otsB (I7X12_14340, A0A7T3FW95)
  alpha,alpha-trehalose 6-phosphate + H2O = alpha,alpha-trehalose + phosphate [RHEA:23420]
